Organism: Cochlearius cochlearius. Proteins placed by automatic annotation (unreviewed entries).

Member: trimethyllysine dioxygenase (EC 1.14.11.8). Genes: Tmlhe (COCCOC_R03461, A0A7K8PNR9)
  N(6),N(6),N(6)-trimethyl-L-lysine + 2-oxoglutarate + O2 = (3S)-3-hydroxy-N(6),N(6),N(6)-trimethyl-L-lysine + succinate + CO2 [RHEA:14181]

Pathway: carnitine biosynthesis (amine and polyamine biosynthesis) in Cochlearius cochlearius.
